Proline biosynthesis in Actibacterium EMB200-NS6

Genome GCF_001305615.1 (Alphaproteobacteria); 4 of 4 orthologous groups present.

- ProB, Glutamate 5-kinase (COG0263; EC 2.7.2.11): TQ29_RS09485 (WP_054538952.1, 368 aa)
- ProA, Gamma-glutamyl phosphate reductase (COG0014; EC 1.2.1.41): TQ29_RS09480 (WP_054538951.1, 421 aa)
- ProC, Pyrroline-5-carboxylate reductase (COG0345; EC 1.5.1.2): TQ29_RS03325 (WP_054538005.1, 273 aa)
- OCDMu, Ornithine cyclodeaminase (COG2423; EC 4.3.1.12): TQ29_RS01390 (WP_054537732.1, 306 aa), TQ29_RS09630 (WP_054538977.1, 330 aa)
